Pathway: Propanoate metabolism - Salvelinus sp. IW2-2015 (Arctic char)
KEGG pathway salp00640
Organism: Salvelinus sp. IW2-2015 (Arctic char) (Eukaryotes > Animals > Fishes > other Teleostei)
Genes are placed on KEGG's reference pathway by orthology. The organism may not use every step.
Class: Metabolism > Carbohydrate metabolism

## Malonate semialdehyde pathway, propanoyl-CoA => acetyl-CoA (module M00013, partly present)
(1) Propanoyl-CoA <=> Propenoyl-CoA. Electron-transferring flavoprotein + Propanoyl-CoA <=> Reduced electron-transferring flavoprotein + Propenoyl-CoA (R04432, EC 1.3.8.1). Catalysed by butyryl-CoA dehydrogenase: 111963875, acads (112070846). Alternatively: Propanoyl-CoA + Oxygen <=> Propenoyl-CoA + Hydrogen peroxide (R12356, EC 1.3.3.6). Catalysed by acyl-CoA oxidase: acox3 (111952336), acox1 (111953324), 111953447.
(2) Propenoyl-CoA <=> 3-Hydroxypropionyl-CoA. 3-Hydroxypropionyl-CoA <=> Propenoyl-CoA + H2O (R03045, EC 4.2.1.17). Catalysed by enoyl-CoA hydratase: echs1 (112070945); enoyl-CoA hydratase / 3-hydroxyacyl-CoA dehydrogenase / 3,2-trans-enoyl-CoA isomerase: ehhadh (112072998); enoyl-CoA hydratase / long-chain 3-hydroxyacyl-CoA dehydrogenase: hadhab (112068050), 112071018.
(3) 3-Hydroxypropionyl-CoA => 3-Hydroxypropanoate. 3-Hydroxypropanoate + CoA <=> 3-Hydroxypropionyl-CoA + H2O (R03158, EC 3.1.2.4). Catalysed by 3-hydroxyisobutyryl-CoA hydrolase: hibch (111973849).
(4) 3-Hydroxypropanoate <=> 3-Oxopropanoate. Reaction R01608. No gene is listed for this step.
(5) 3-Oxopropanoate => Acetyl-CoA. 3-Oxopropanoate + CoA + NAD+ <=> Acetyl-CoA + CO2 + NADH + H+ (R00705, EC 1.2.1.18, 1.2.1.27). Catalysed by malonate-semialdehyde dehydrogenase (acetylating) / methylmalonate-semialdehyde dehydrogenase: aldh6a1 (111968715), 111972894, 112072025. Alternatively: 3-Oxopropanoate + CoA + NADP+ <=> Acetyl-CoA + CO2 + NADPH + H+ (R00706, EC 1.2.1.18). Catalysed by malonate-semialdehyde dehydrogenase (acetylating) / methylmalonate-semialdehyde dehydrogenase: aldh6a1, 111972894, 112072025.

## Propanoyl-CoA metabolism, propanoyl-CoA => succinyl-CoA (module M00741, partly present)
(1) Propanoyl-CoA => (S)-Methylmalonyl-CoA. ATP + Propanoyl-CoA + HCO3- <=> ADP + Orthophosphate + (S)-Methylmalonyl-CoA (R01859, EC 6.4.1.3). Catalysed by propionyl-CoA carboxylase beta subunit: pccb (111955256).
(2) (S)-Methylmalonyl-CoA <=> (R)-Methylmalonyl-CoA. (R)-Methylmalonyl-CoA <=> (S)-Methylmalonyl-CoA (R02765, EC 5.1.99.1). Catalysed by methylmalonyl-CoA/ethylmalonyl-CoA epimerase: mcee (111974749), 112067775.
(3) (R)-Methylmalonyl-CoA <=> Succinyl-CoA (R00833, EC 5.4.99.2). Catalysed by methylmalonyl-CoA mutase: mmut (111954328).

## Further reactions
  Propanoyl-CoA <=> Propionyladenylate. Propionyladenylate + CoA <=> AMP + Propanoyl-CoA (R00926, EC 6.2.1.1, 6.2.1.17). Catalysed by acetyl-CoA synthetase: acss1 (111951869), 111966292, 111976981; propionyl-CoA synthetase: acss3 (111951519), 111955751.
  Propionyladenylate <=> Propanoate. ATP + Propanoate <=> Diphosphate + Propionyladenylate (R01354, EC 6.2.1.1, 6.2.1.17). Catalysed by acetyl-CoA synthetase: acss1, 111966292, 111976981; propionyl-CoA synthetase: acss3, 111955751.
  Thiamin diphosphate + 2-Oxobutanoate => 2-(alpha-Hydroxypropyl)thiamine diphosphate. 2-Oxobutanoate + Thiamin diphosphate <=> 2-(alpha-Hydroxypropyl)thiamine diphosphate + CO2 (R10996, EC 1.2.4.4). Catalysed by 2-oxoisovalerate dehydrogenase E1 component subunit alpha: 112075107; 2-oxoisovalerate dehydrogenase E1 component subunit beta: 111959008, 111965282.
  2-(alpha-Hydroxypropyl)thiamine diphosphate + Enzyme N6-(lipoyl)lysine <=> Enzyme N6-(S-propyldihydrolipoyl)lysine + Thiamin diphosphate (R10997, EC 1.2.4.4). Catalysed by 2-oxoisovalerate dehydrogenase E1 component subunit alpha: 112075107; 2-oxoisovalerate dehydrogenase E1 component subunit beta: 111959008, 111965282.
  Enzyme N6-(S-propyldihydrolipoyl)lysine => Enzyme N6-(dihydrolipoyl)lysine + Propanoyl-CoA. Propanoyl-CoA + Enzyme N6-(dihydrolipoyl)lysine <=> CoA + Enzyme N6-(S-propyldihydrolipoyl)lysine (R10998, EC 2.3.1.168). Catalysed by 2-oxoisovalerate dehydrogenase E2 component (dihydrolipoyl transacylase): dbt (111952644), 111975624.
  Enzyme N6-(dihydrolipoyl)lysine => Enzyme N6-(lipoyl)lysine. Enzyme N6-(dihydrolipoyl)lysine + NAD+ <=> Enzyme N6-(lipoyl)lysine + NADH + H+ (R07618, EC 1.8.1.4). Catalysed by dihydrolipoyl dehydrogenase: 111962178, 111971987.
  beta-Alanine <=> 3-Oxopropanoate. beta-Alanine + 2-Oxoglutarate <=> 3-Oxopropanoate + L-Glutamate (R00908, EC 2.6.1.19). Catalysed by 4-aminobutyrate aminotransferase / (S)-3-amino-2-methylpropionate transaminase: abat (112077288).
  Acetyl-CoA => Malonyl-CoA. ATP + Acetyl-CoA + HCO3- <=> ADP + Orthophosphate + Malonyl-CoA (R00742, EC 6.4.1.2). Catalysed by acetyl-CoA carboxylase / biotin carboxylase 2: 111957851, 111974209; acetyl-CoA carboxylase / biotin carboxylase 1: 111950119, acaca (111981031).
  Malonyl-CoA => Acetyl-CoA. Malonyl-CoA <=> Acetyl-CoA + CO2 (R00233, EC 4.1.1.9). Catalysed by malonyl-CoA decarboxylase: 111952894, mlycd (111962339).
  (S)-Methylmalonyl-CoA => Propanoyl-CoA. (S)-Methylmalonyl-CoA <=> Propanoyl-CoA + CO2 (R00923, EC 4.1.1.-). Catalysed by ethylmalonyl-CoA/methylmalonyl-CoA decarboxylase: echdc1 (112077607).
  (S)-Methylmalonate semialdehyde => Propanoyl-CoA. (S)-Methylmalonate semialdehyde + CoA + NAD+ <=> Propanoyl-CoA + CO2 + NADH + H+ (R00935, EC 1.2.1.27). Catalysed by malonate-semialdehyde dehydrogenase (acetylating) / methylmalonate-semialdehyde dehydrogenase: aldh6a1, 111972894, 112072025.
  Succinate <=> Succinyl-CoA. GTP + Succinate + CoA <=> GDP + Orthophosphate + Succinyl-CoA (R00432, EC 6.2.1.4). Catalysed by succinyl-CoA synthetase alpha subunit: 111971559, 112080656; succinyl-CoA synthetase beta subunit: 111959480, 111968514, suclg2 (111969936), sucla2 (111977889).
  2-Hydroxybutanoic acid <=> 2-Oxobutanoate. 2-Hydroxybutanoic acid + NAD+ <=> 2-Oxobutanoate + NADH + H+ (R01000, EC 1.1.1.27). Catalysed by L-lactate dehydrogenase: 111951089, 111951474, 111952846, ldhbb (111952996), ldha (111961979).

## Compounds on the reference map, across all species
Acetyl-CoA; Oxaloacetate; Succinate; Thiamin diphosphate; Malonyl-CoA; Succinyl-CoA; beta-Alanine; Propanoyl-CoA; 2-Oxobutanoate; Glycerone phosphate; Propanoate; (S)-Lactate; 3-Oxopropanoate; (S)-Lactaldehyde; Propanal; Acrylic acid; Methylglyoxal; Propane-1,2-diol; (S)-Methylmalonyl-CoA; Propynoate; Lactoyl-CoA; Propenoyl-CoA; 3-Hydroxypropanoate; (R)-Methylmalonyl-CoA; Methylmalonate; 2-Methylcitrate; beta-Alanyl-CoA; Propanoyl phosphate; (Z)-But-2-ene-1,2,3-tricarboxylate; (2S,3R)-3-Hydroxybutane-1,2,3-tricarboxylate; Hydroxyacetone; 3-Hydroxypropionyl-CoA; Propane-1-ol; Propionyladenylate; 2-Hydroxybutanoic acid; 3-Oxopropionyl-CoA; (S)-Methylmalonate semialdehyde; Enzyme N6-(lipoyl)lysine; Enzyme N6-(dihydrolipoyl)lysine; 2-(alpha-Hydroxypropyl)thiamine diphosphate; Enzyme N6-(S-propyldihydrolipoyl)lysine; 2-Methyl-trans-aconitate

## Related pathways
  Glycolysis / Gluconeogenesis; Citrate cycle (TCA cycle); Glycine, serine and threonine metabolism; Cysteine and methionine metabolism; Valine, leucine and isoleucine degradation; beta-Alanine metabolism; Pyruvate metabolism; Pantothenate and CoA biosynthesis
